Photosynthesis > photorespiration > hydroxypyruvate reductase activities > peroxisomal hydroxypyruvate reductase (HPR1)
Zoysia japonica ssp. nagirizaki, MapMan bin assignment (PLAZA 5.0)

Identifier: 1.3.6.1
Parent bin: Photosynthesis > photorespiration > hydroxypyruvate reductase activities

Genes assigned to this bin (1):
- Zjn_sc00152.1.g00050.1.sm.mkhc
